Organism: Homo sapiens
Evidence: text mining, prediction, high-throughput screens or automatic expansion of pathway diagrams; not curated as such by hand

Text-mined or predicted regulation:
- Transcription factors without a cited paper, each regulates transcription of [this gene product]: ETS1, FOS, GATA2 [PAZAR, DoRothEA confidence D]

Target: BBS7
Identifier: Q8IWZ6
Protein name: BBSome complex member BBS7